Pathway: Caprolactam degradation - Cytobacillus solani
KEGG pathway csoa00930
Organism: Cytobacillus solani (Prokaryotes > Bacteria > Bacilli > Cytobacillus)
The steps and any description are KEGG's general ones. This genome's genes are matched to them by orthology.
Only part of this genome's gene assignments is listed here.
Class: Metabolism > Xenobiotics biodegradation and metabolism

Reactions:
5-Carboxy-2-pentenoyl-CoA => (3S)-3-Hydroxyadipyl-CoA. 5-Carboxy-2-pentenoyl-CoA + H2O <=> (3S)-3-Hydroxyadipyl-CoA (R06942, EC 4.2.1.17). Catalysed by enoyl-CoA hydratase: LIS82_12675.
